Cyanate degradation

Organism: Triticum spelta subsp. spelta
Source: Plant Reactome R-TSP-1119586; GO: cyanate catabolic process (GO:0009440)

Inferred computationally, by protein orthology, from the curated rice pathway; names of forms and residue numbers follow that pathway's proteins.

Parent pathway: Inorganic nutrients metabolism

Steps in order:

1. Cyanate lyase
Equation: HCO3- + cyanate + H+ => CO2 + carbamate
Takes place in: cytosol
Catalyst: Homologues of Cyanate hydratase (LOC_Os10g33270), cyanate hydratase activity (EC 4.2.1.104)
Where:
  HCO3- = hydrogencarbonate
  Homologues of Cyanate hydratase (LOC_Os10g33270) = any of TraesTSP4D01G314800, TraesTSP4B01G317100, TraesTSP1B01G177600, TraesTSP4A01G007500, TraesTSP1D01G167800
Next: step 2

2. carbonic anhydrase
Equation: CO2 + H2O => HCO3-
Takes place in: cytosol
Catalyst: carbonate dehydratase, carbonate dehydratase activity (EC 4.2.1.1)
Where:
  carbonate dehydratase = any of TraesTSP5D01G313800, Homologues of bifunctional monodehydroascorbate reductase and carbonic anhydrasenectarin-3 precursor (LOC_OS04G33660), Homologues of bifunctional monodehydroascorbate reductase and carbonic anhydrasenectarin-3 precursor (LOC_OS08G36630), Homologues of bifunctional monodehydroascorbate reductase and carbonic anhydrasenectarin-3 precursor (LOC_OS09G28150), Homologues of bifunctional monodehydroascorbate reductase and carbonic anhydrasenectarin-3 precursor (LOC_OS12G05730), Homologues of carbonic anhydrase (LOC_OS01G45274), Homologues of carbonic anhydrase (LOC_OS09G28910)
  Homologues of bifunctional monodehydroascorbate reductase and carbonic anhydrasenectarin-3 precursor (LOC_OS04G33660) = any of TraesTSP2D01G322000, TraesTSP2A01G319100, TraesTSP2B01G342700
  Homologues of bifunctional monodehydroascorbate reductase and carbonic anhydrasenectarin-3 precursor (LOC_OS08G36630) = any of TraesTSP4A01G419800, TraesTSP4A01G420200, TraesTSP7D01G534000, TraesTSP7A01G093600, TraesTSP7D01G534100, TraesTSP7A01G540800, TraesTSP4A01G420000, TraesTSP7D01G097200, TraesTSP7B01G437100, TraesTSP7D01G097400, TraesTSP4A01G420400, TraesTSP7D01G097300, TraesTSP7D01G097000, TraesTSP7A01G093700
  Homologues of bifunctional monodehydroascorbate reductase and carbonic anhydrasenectarin-3 precursor (LOC_OS09G28150) = any of TraesTSP5D01G263100, TraesTSP5B01G255600
  Homologues of bifunctional monodehydroascorbate reductase and carbonic anhydrasenectarin-3 precursor (LOC_OS12G05730) = any of TraesTSP1B01G513300, TraesTSP1D01G495100, TraesTSP1A01G484800
  Homologues of carbonic anhydrase (LOC_OS01G45274) = any of TraesTSP7A01G490800, TraesTSP7B01G381300, TraesTSP7B01G381400, TraesTSP3A01G253800, TraesTSP7D01G484900, TraesTSP7D01G485000, TraesTSP7A01G490900, TraesTSP7A01G491000, TraesTSP3D01G254300
  Homologues of carbonic anhydrase (LOC_OS09G28910) = any of TraesTSP5D01G272200, TraesTSP5B01G264100, TraesTSP5A01G257500

Participating genes (40): TraesTSP1A01G484800, TraesTSP1B01G177600, TraesTSP1B01G513300, TraesTSP1D01G167800, TraesTSP1D01G495100, TraesTSP2A01G319100, TraesTSP2B01G342700, TraesTSP2D01G322000, TraesTSP3A01G253800, TraesTSP3D01G254300, TraesTSP4A01G007500, TraesTSP4A01G419800, TraesTSP4A01G420000, TraesTSP4A01G420200, TraesTSP4A01G420400, TraesTSP4B01G317100, TraesTSP4D01G314800, TraesTSP5A01G257500, TraesTSP5B01G255600, TraesTSP5B01G264100, TraesTSP5D01G263100, TraesTSP5D01G272200, TraesTSP5D01G313800, TraesTSP7A01G093600, TraesTSP7A01G093700, TraesTSP7A01G490800, TraesTSP7A01G490900, TraesTSP7A01G491000, TraesTSP7A01G540800, TraesTSP7B01G381300, TraesTSP7B01G381400, TraesTSP7B01G437100, TraesTSP7D01G097000, TraesTSP7D01G097200, TraesTSP7D01G097300, TraesTSP7D01G097400, TraesTSP7D01G484900, TraesTSP7D01G485000, TraesTSP7D01G534000, TraesTSP7D01G534100